Organism: Brassica rapa
Source: MapMan bin assignment (PLAZA 5.0)

Genes assigned to this bin (2):
- BraA03t12274Z
- BraA09t35854Z

MapMan bin: Solute transport > primary active transport > V-type ATPase complex > peripheral V1 subcomplex > subunit F
Identifier: 24.1.1.2.6
Parent bin: Solute transport > primary active transport > V-type ATPase complex > peripheral V1 subcomplex
